Biotin metabolism in Micromonospora sp. (strain L5)
Subsystem of Path2Models BMID000000140699, a genome-scale metabolic model of Micromonospora sp. (strain L5). It holds 14 reactions and 22 genes.
The model assigns no subsystems; reactions are grouped by the KEGG pathway of their KEGG reaction, so a group may be only a fragment of its pathway. Arrows are two-way because the pipeline did not curate directions.

1. Biotinyl-5'-AMP:apo-[carboxylase] ligase (AMP-forming), EC 6.3.4.10, 6.3.4.11, 6.3.4.15, 6.3.4.9
   H(+) + AMP + Holo-[carboxylase] ⇌ biotinyl-5'-AMP + Apo-[carboxylase]  (intracellular)
   Genes: ML5_1093
   KEGG R05145

2. biotin:CoA ligase (AMP-forming), EC 6.2.1.11, 6.3.4.10, 6.3.4.11, 6.3.4.15, 6.3.4.9
   H(+) + ATP + biotin ⇌ diphosphate(3-) + biotinyl-5'-AMP  (intracellular)
   Genes: ML5_1093
   KEGG R01074

3. 6-Carboxyhyxanoate:CoA ligase (AMP-forming), EC 6.2.1.14
   diphosphate(3-) + AMP + pimeloyl-CoA(5-) ⇌ CoA + pimelate(2-) + ATP  (intracellular)
   Genes: MetaCyc_GHVN_1965_MONOMER
   KEGG R03209

4. dethiobiotin:sulfur sulfurtransferase, EC 2.8.1.6
   2 H(+) + dethiobiotin(1-) + 2 S-adenosyl-L-methionine + 2 e(-) + a sulfur acceptor ⇌ biotin + 2 5'-deoxyadenosine + 2 L-methionine zwitterion  (intracellular)
   Genes: ML5_1937
   KEGG R01078

5. 7,8-Diaminononanoate:carbon-dioxide cyclo-ligase, EC 6.3.3.3
   3 H(+) + dethiobiotin(1-) + ADP + phosphate ⇌ 7,8-diaminononanoate cation + CO(2) + ATP  (intracellular)
   Genes: ML5_1939 or MetaCyc_GHVN_1966_MONOMER
   KEGG R03182

6. 6-Carboxyhexanoyl-CoA:L-alanine C-carboxyhexanoyltransferase (decarboxylating), EC 2.3.1.47
   H(+) + L-alanine zwitterion + pimeloyl-CoA(5-) ⇌ 8-amino-7-oxononanoic acid zwitterion + CoA + CO(2)  (intracellular)
   Genes: ML5_1938 or MetaCyc_GHVN_1965_MONOMER
   KEGG R03210

7. S-Adenosyl-L-methionine:8-amino-7-oxononanoate aminotransferase, EC 2.6.1.62
   8-amino-7-oxononanoic acid zwitterion + S-adenosyl-L-methionine ⇌ 7,8-diaminononanoate cation + S-adenosyl-4-methylthio-2-oxobutanoate  (intracellular)
   Genes: ML5_2450 or ML5_4532 or MetaCyc_GHVN_2483_MONOMER
   KEGG R03231

8. RXN-11484.c, EC 2.3.1.47
   8-amino-7-oxononanoic acid zwitterion + CO(2) + holo-[acyl-carrier protein] ⇌ Pimelyl-[acyl-carrier protein] + L-alanine zwitterion  (intracellular)
   Genes: ML5_1938
   KEGG R10124

9. glutaryl-[acp]-methyl-ester:malonyl-[acyl-carrier protein] C-acyltransferase (decarboxylating), EC 2.3.1.179, 2.3.1.41
   CO(2) + holo-[acyl-carrier protein] + 3-Ketopimeloyl-[acp] methyl ester ⇌ carboxyacetyl-[acyl-carrier protein] + Glutaryl-[acp] methyl ester  (intracellular)
   Genes: ML5_3582 or ML5_4674 or ML5_4908
   KEGG R10119

10. glutaryl-[acp]-methyl-ester:NADP+ oxidoreductase, EC 1.3.1.10
   H(+) + NADPH + Enoylglutaryl-[acp] methyl ester ⇌ NADP(+) + Glutaryl-[acp] methyl ester  (intracellular)
   Genes: ML5_4063
   KEGG R10118

11. 3-hydroxyglutaryl-[acp]-methyl-ester:NADP+ oxidoreductase, EC 1.1.1.100
   H(+) + NADPH + 3-Ketoglutaryl-[acp] methyl ester ⇌ NADP(+) + 3-Hydroxyglutaryl-[acp] methyl ester  (intracellular)
   Genes: ML5_0189 or ML5_0927 or ML5_2945 or ML5_3108 or ML5_3229 or ML5_4003 or ML5_4062 or ML5_5693 or ML5_5930
   KEGG R10116

12. 3-hydroxypimeloyl-[acp]-methyl-ester:NADP+ oxidoreductase, EC 1.1.1.100
   H(+) + NADPH + 3-Ketopimeloyl-[acp] methyl ester ⇌ NADP(+) + 3-Hydroxypimeloyl-[acp] methyl ester  (intracellular)
   Genes: ML5_0189 or ML5_0927 or ML5_2945 or ML5_3108 or ML5_3229 or ML5_4003 or ML5_4062 or ML5_5693 or ML5_5930
   KEGG R10120

13. pimelyl-[acyl-carrier protein]-methyl-ester:NADP+ oxidoreductase, EC 1.3.1.10
   H(+) + NADPH + Enoylpimeloyl-[acp] methyl ester ⇌ Pimelyl-[acyl-carrier protein] methyl ester + NADP(+)  (intracellular)
   Genes: ML5_4063
   KEGG R10122

14. malonyl-[acyl-carrier protein]-methyl-ester:malonyl-[acyl-carrier protein] C-acyltransferase, EC 2.3.1.179, 2.3.1.41
   CO(2) + holo-[acyl-carrier protein] + 3-Ketoglutaryl-[acp] methyl ester ⇌ carboxyacetyl-[acyl-carrier protein] + Malonyl-[acp] methyl ester  (intracellular)
   Genes: ML5_3582 or ML5_4674 or ML5_4908
   KEGG R10115

Genes: ML5_1093, ML5_1937, ML5_1939, MetaCyc_GHVN_1966_MONOMER, ML5_2450, ML5_4532, MetaCyc_GHVN_2483_MONOMER, ML5_1938, MetaCyc_GHVN_1965_MONOMER, ML5_0189, ML5_0927, ML5_2945, ML5_3108, ML5_3229, ML5_4003, ML5_4062, ML5_5693, ML5_5930, ML5_4063, ML5_3582, ML5_4674, ML5_4908